Organism: Rathayibacter toxicus 70137, genome GCF_000875675.1 (Actinomycetota); 4 of 10 orthologous groups of one pathway present.

- AcoB, Pyruvate/2-oxoglutarate/acetoin dehydrogenase complex, dehydrogenase (E1) component, beta subunit (COG0022; EC 1.2.4.1): TI83_RS01590 (WP_042733785.1, 342 aa), TI83_RS04750 (WP_197069140.1, 337 aa)
  N(6)-[(R)-lipoyl]-L-lysyl-[protein] + pyruvate + H(+) = N(6)-[(R)-S(8)-acetyldihydrolipoyl]-L-lysyl-[protein] + CO2
- AceF, Pyruvate/2-oxoglutarate dehydrogenase complex, dihydrolipoamide acyltransferase (E2) component (COG0508; EC 2.3.1.12): TI83_RS01595 (WP_027692158.1, 438 aa), TI83_RS04755 (WP_051210256.1, 171 aa), TI83_RS06220 (WP_027691327.1, 457 aa), TI83_RS08500 (WP_042734669.1, 1238 aa)
  N(6)-[(R)-dihydrolipoyl]-L-lysyl-[protein] + acetyl-CoA = N(6)-[(R)-S(8)-acetyldihydrolipoyl]-L-lysyl-[protein] + CoA
- AcoA, TPP-dependent pyruvate or acetoin dehydrogenase subunit alpha (COG1071; EC 1.2.4.1): TI83_RS01585 (WP_027692156.1, 373 aa), TI83_RS04745 (WP_042733989.1, 346 aa)
  N(6)-[(R)-lipoyl]-L-lysyl-[protein] + pyruvate + H(+) = N(6)-[(R)-S(8)-acetyldihydrolipoyl]-L-lysyl-[protein] + CO2
- AceE, Pyruvate dehydrogenase complex, dehydrogenase (E1) component (COG2609; EC 1.2.4.1): TI83_RS05415 (WP_027691205.1, 908 aa)
  N(6)-[(R)-lipoyl]-L-lysyl-[protein] + pyruvate + H(+) = N(6)-[(R)-S(8)-acetyldihydrolipoyl]-L-lysyl-[protein] + CO2
Not found in this genome: PorA (COG0674), PorB (COG1013), PorG (COG1014), PorD (COG1144), PflD (COG1882), PDC1 (COG3961)

Pathway or system: Pyruvate oxidation.
